Organism: Sphingomonas aurantiaca. Proteins placed by automatic annotation (unreviewed entries).

Sub-pathway: pyridoxal 5'-phosphate from pyridoxine 5'-phosphate
Step 1 of 1: pyridoxal 5'-phosphate synthase (EC 1.4.3.5). Genes: pdxH (C8J26_0661, A0A2T5GSR7)
  pyridoxine 5'-phosphate + O2 = pyridoxal 5'-phosphate + H2O2 [RHEA:15149]
  pyridoxamine 5'-phosphate + O2 + H2O = pyridoxal 5'-phosphate + H2O2 + NH4(+) [RHEA:15817]

Pathway: pyridoxal 5'-phosphate salvage (cofactor metabolism) in Sphingomonas aurantiaca.
